XMP biosynthesis via salvage pathway in Cerasibacillus quisquiliarum

Class: Purine metabolism. Proteins placed by automatic annotation (unreviewed entries).

Sub-pathway: XMP from xanthine
Step 1 of 1: xanthine phosphoribosyltransferase (EC 2.4.2.22). Genes: xpt (CQU01_24330, A0A511UZW1)
  XMP + diphosphate = xanthine + 5-phospho-alpha-D-ribose 1-diphosphate [RHEA:10800]
